Lipoprotein biosynthesis (signal peptide cleavage) in Roseibium alexandrii DFL-11

Class: Protein modification. Proteins placed by automatic annotation (unreviewed entries).

Other members. Genes: lspA (SADFL11_3523, A0A5E8H2Q4), lspA (SADFL11_52, A0A5E8H9S8)
